Generation of superoxide radicals

Organism: Eragrostis curvula
Source: Plant Reactome R-ECU-9607185

Inferred computationally, by protein orthology, from the curated rice pathway; names of forms and residue numbers follow that pathway's proteins.

Parent pathway: Reactive oxygen species (ROS) homeostasis

Steps (the source gives no order):

Step 1: RBOH generate superoxide from oxygen in plastid
Reaction: NADPH [plastid stroma] + 2 O2 [plastid] -> H+ [plastid stroma] + NADP+ [plastid stroma] + 2 O2.- [chloroplast]
Enzyme or catalyst: RBOH / NADPH oxidase [chloroplast thylakoid membrane], superoxide-generating NAD(P)H oxidase activity (EC 1.6.3)
Where:
  O2.- = superoxide
  RBOH / NADPH oxidase = any of RBOHE, RBOHF
Leads on, in another pathway, to: Superoxide dismutase plastid (in Removal of superoxide radicals)

Step 2: RBOHs generate superoxide from oxygen during respiration in the mitochondria
Reaction: NADPH + 2 O2 -> H+ + NADP+ + 2 O2.-
Compartment: mitochondrial matrix
Enzyme or catalyst: RBOH / NADPH oxidases [mitochondrion], superoxide-generating NAD(P)H oxidase activity (EC 1.6.3)
Where:
  RBOH / NADPH oxidases = any of EJB05_17069, EJB05_36706, EJB05_43175
Leads on, in another pathway, to: Superoxide dismutase mt (in Removal of superoxide radicals)

Step 3: RBOHs generate superoxide from oxygen in plasma membrane
Reaction: O2 + NADPH -> NADP+ + H+ + O2.-
Compartment: cytosol
Enzyme or catalyst: EJB05_01285 [plasma membrane], superoxide-generating NAD(P)H oxidase activity (EC 1.6.3)
Leads on, in another pathway, to: Superoxide dismutase cytosol (in Removal of superoxide radicals)

Step 4: Phosphorylation of RBOHH
Reaction: ATP [cytosol] + EJB05_01285 [plasma membrane] -> ADP [cytosol] + phospho-EJB05_01285 [plasma membrane]
Enzyme or catalyst: CPK 5/13 [cytosol], obsolete calcium-dependent protein kinase activity
Where:
  phospho-EJB05_01285: with phosphorylated residue
  CPK 5/13 = any of CPK13, CPK5

Genes (4): EJB05_01285, EJB05_17069, EJB05_36706, EJB05_43175
Oryza sativa Japonica Group genes: CPK13, CPK5, RBOHE, RBOHF